Fructose and mannose metabolism in Bifidobacterium pseudocatenulatum ERR1203976
Subsystem of AGORA2 Bifidobacterium pseudocatenulatum ERR1203976, a genome-scale metabolic model of Bifidobacterium pseudocatenulatum ERR1203976, version 2.01. It holds 7 reactions and 7 genes.

- D-Fructose 1-phosphate ⇌ Dihydroxyacetone phosphate + D-Glyceraldehyde in the cytosol. D-Fructose 1-Phosphate D-Glyceraldehyde-3-Phosphate-Lyase (EC 4.1.2.13), encoded by ERR1203976.contigs.RAST.CDS.1231. Rhea 30854; KEGG R02568; MetaNetX MNXR99460.
- ATP + D-Mannose → ADP + H+ + D-Mannose 6-phosphate in the cytosol. Hexokinase (D-Mannose:ATP) (EC 2.7.1.1, 2.7.1.7), no gene assigned. Rhea 11031; KEGG R01326; MetaNetX MNXR95795.
- D-Mannose 6-phosphate ⇌ D-Fructose 6-phosphate in the cytosol. Mannose-6-Phosphate Isomerase (EC 5.3.1.8), no gene assigned. KEGG R01819; MetaNetX MNXR101382.
- D-Fructose 6-phosphate + phosphate → Acetyl phosphate + D-Erythrose 4-phosphate + H2O in the cytosol. D-Fructose-6-phosphate D-erythrose-4-phosphate-lyase (EC 4.1.2.22), encoded by ERR1203976.contigs.RAST.CDS.1825. MetaNetX MNXR84793.
- H2O + mannotriose (beta-1,4) ⇌ D-Galactose + Melibiose in the cytosol. Alpha-galactosidase (EC 3.2.1.22), encoded by ERR1203976.contigs.RAST.CDS.1127 or ERR1203976.contigs.RAST.CDS.85 or ERR1203976.contigs.RAST.CDS.18. MetaNetX MNXR79744.
- D-glucose ⇌ D-Fructose in the cytosol. xylose isomerase (EC 5.3.1.5), encoded by ERR1203976.contigs.RAST.CDS.811. MetaNetX MNXR93649.
- ATP + D-Fructose → ADP + D-Fructose 6-phosphate + H+ in the cytosol. Hexokinase (D-Fructose:ATP) (EC 2.7.1.1, 2.7.1.4), encoded by ERR1203976.contigs.RAST.CDS.1396. KEGG R00867; MetaNetX MNXR100614.

Genes: ERR1203976.contigs.RAST.CDS.1825, ERR1203976.contigs.RAST.CDS.1231, ERR1203976.contigs.RAST.CDS.1396, ERR1203976.contigs.RAST.CDS.1127, ERR1203976.contigs.RAST.CDS.85, ERR1203976.contigs.RAST.CDS.18, ERR1203976.contigs.RAST.CDS.811